Organism: Candidatus Peribacter riflensis, genome GCA_001430755.1 (Other_Bacteria); 1 of 9 orthologous groups of one pathway present.

- UbiG, 2-polyprenyl-6-hydroxyphenol methylase (COG2227; EC 2.1.1.222): PeribacterA2_0874 (ALM10236.1, 278 aa), PeribacterA2_0940 (ALM10300.1, 221 aa), PeribacterA2_0947 (ALM10307.1, 315 aa)
  a 3-(all-trans-polyprenyl)benzene-1,2-diol + S-adenosyl-L-methionine = a 2-methoxy-6-(all-trans-polyprenyl)phenol + S-adenosyl-L-homocysteine + H(+)
Not found in this genome: UbiC (COG3161), UbiA (COG0382), UbiD (COG0043), UbiX (COG0163), UbiH (COG0654), AarF (COG0661), COQ7 (COG2941), COQ4 (COG5031)

Pathway or system: Ubiquinone biosynthesis.
